EMBL GEMs Mangrovibacter phragmitis MP23: Glutamate metabolism
Organism: Mangrovibacter phragmitis MP23
3 reactions and 4 genes.
The model file names no subsystems; reactions are grouped by the subsystem or pathway that their identifiers have in BiGG, VMH, KEGG or MetaCyc, so a group may be only a fragment of its pathway.

reaction | equation | compartment | EC | gene rule | PMID
GLUNpp: Glutaminase | L-Glutamine + H2O -> L-Glutamate + Ammonium | periplasm | 6.3.5.5 | WP_064598518.1 | -
GLNS: Glutamine synthetase | ATP + L-Glutamate + Ammonium -> ADP + L-Glutamine + H+ + Phosphate | cytosol | 6.3.1.2 | WP_064596292.1 | -
GLUN: Glutaminase | L-Glutamine + H2O -> L-Glutamate + Ammonium | cytosol | 6.3.5.5 | WP_064594096.1 or WP_064595415.1 or WP_064598518.1 | -

Genes: WP_064596292.1, WP_064594096.1, WP_064595415.1, WP_064598518.1